Organism: Thellungiella parvula
Source: TparvulaCyc enzyme list, placed on PMN pathways by enzyme name (computationally predicted pathway/genome database)

Reaction steps:
1. uracil + NADPH + H+ => 5,6-dihydrouracil + NADP+ (EC 1.3.1.2)
   enzyme: dihydropyrimidine dehydrogenase, encoded by TP3G15930
2. H2O + 5,6-dihydrouracil => H+ + 3-ureidopropanoate (EC 3.5.2.2)
   enzyme: dihydropyrimidinase, encoded by TP6G31440
3. 3-ureidopropanoate + H2O + 2 H+ => β-alanine + ammonium + CO2 (EC 3.5.1.6)
   no enzyme is linked to this step in the database

Genes (2): TP3G15930, TP6G31440

The pathway described above is: uracil degradation I (reductive)

Identifier: PWY-3982
Synonyms: β-alanine biosynthesis
Pathway class: β Alanine Biosynthesis; Uracil Degradation
Linked pathways: uracil -> pyrimidine deoxyribonucleosides degradation
Evidence in the reference record: computational

Summary (from the reference record of this pathway):
General Information: Pyrimidines can be catabolized through three different pathways. The best characterized is the reductive pathway (this pathway and thymine degradation(reductive)) in which pyrimidines are reduced toβ-amino acids, CO2 and ammonia. The pathway is found in mammals, microorganisms and plants [PMID 13428755, 13416173, 8650301]. The oxidative pathway is only found in a few bacterial species and has not been characterized nearly as well. In it uracil is converted to urea and malonate via barbiturate [PMID 12981104, 14955523]. A third pathway has recently been discovered in E. coli and other bacteria, but has not been characterized yet [PMID 16540542]. β-alanine is a central component of (R)-pantothenate and γ-butyrobetaine biosynthesis. In bacteria the synthesis of β-alanine occurs through the decarboxylation of L-aspartate. This route of biosynthesis however appears to be unique to prokaryotes and absent in eukaryotes. In several plants species as well as mammals β-alanine was shown to be derived from the degradation of uracil [PMID 8650301]. Radiotracer experiments in germinating grains of Triticum sativum and whole plants of Limonium latifolium showed that uracil can be efficiently converted to the β-alanine. Experiments in Arabidopsis plants indicate that pyrimidine degradation may play an important role in re-allocating nitrogen stored in pyrimidines to general nitrogen metabolism pathways under conditions of low nitrogen [PMID 19413687]. In Arabidopsis thaliana: In Arabidopsis thaliana, at least three different enzymes have been linked to this pathway based on mutant phenotypes. Mutant plants (pyd1, pyd2, and pyd3) have increased levels of uracil and decreased release of labeled CO2 from C14-labeled uracil [PMID 19413687]. Furthermore, pyd2 and pyd3 mutants cannot survive on uracil as their sole nitrogen source indicating that these two enzymes are required for uracil catabolism. pyd1 mutants can survive on uracil and have a higher fraction of labeled uracil metabolized than the other two mutants suggesting that another may catalyze the first reaction in the pathway or that an alternative route of uracil degradation that still includes the second and and third reactions shown in this pathway [PMID 19413687]. Transcripts of all three Arabidopsis genes associated with this pathway (PYD1, 2, and 3), are up-regulated by growth under low nitrogen conditions or in the presence of high levels of uracil [PMID 19413687]. Currently, very little is known about the sub-cellular compartmentation of this pathway. But, the finding that PYD1 localizes to the plastid, PYD2 to the secretory system, and PYD3 to the cytosol indicates that this degradation pathway may be associated with more than one organelle [PMID 19413687] and that various intermediates may need to be transported during the catabolic process.
